AGORA2 Peptoniphilus lacrimalis 315 B: Inositol phosphate metabolism
Organism: Peptoniphilus lacrimalis 315 B
5 reactions and 3 genes.
Reactions are grouped by the subsystem they have in other AGORA2 strains.

1. ATP:1D-Myo-Inositol-1, 3, 4, 6-Tetrakisphosphate 5-Phosphotransferase (HMR_6568), EC 2.7.1.140
   ATP + myo-inositol 1,3,4,6-tetrakisphosphate(8-) => ADP + proton + myo-inositol 1,3,4,5,6-pentakisphosphate(10-)  (cytoplasm)
   Genes: HMPREF0628_RS05155

2. myo-Inositol-hexakisphosphate 6-phosphohydrolase (MINOHPPH)
   Water + myo-inositol hexakisphosphate(12-) <=> myo-inositol 1,3,4,5,6-pentakisphosphate(10-) + hydrogenphosphate  (cytoplasm)
   Genes: HMPREF0628_RS04625

3. Myo-Inositol 1-Phosphatase (MI1PP), EC 3.1.3.25
   Water + 1D-myo-inositol 1-phosphate(2-) => myo-inositol + hydrogenphosphate  (cytoplasm)
   Genes: HMPREF0628_RS00280

4. Myo-Inositol 3-Phosphatase (MI3PP), EC 3.1.3.25
   Water + 1D-myo-inositol 3-phosphate(2-) => myo-inositol + hydrogenphosphate  (cytoplasm)
   Genes: HMPREF0628_RS00280

5. Myo-Inositol 4-Phosphatase (MI4PP), EC 3.1.3.25
   Water + 1D-myo-inositol 4-phosphate(2-) => myo-inositol + hydrogenphosphate  (cytoplasm)
   Genes: HMPREF0628_RS00280